Organism: Chromohalobacter israelensis DSM 3043. Proteins placed by automatic annotation (unreviewed entries).

Sub-pathway: agmatine from L-arginine
Step 1 of 1: arginine decarboxylase (EC 4.1.1.19). Genes: speA (Csal_0544, Q1R052)
  L-arginine + H(+) = agmatine + CO2 [RHEA:17641]

Pathway: agmatine biosynthesis (amine and polyamine biosynthesis) in Chromohalobacter israelensis DSM 3043.
